Pathway: Arginine biosynthesis - Stutzerimonas chloritidismutans
KEGG pathway pchl00220
Organism: Stutzerimonas chloritidismutans (Prokaryotes > Bacteria > other Gammaproteobacteria > Stutzerimonas)
Projected from a reference pathway through KEGG orthologs, so not all of it need apply to this organism.
Class: Metabolism > Amino acid metabolism

## Ornithine biosynthesis, glutamate => ornithine (module M00028, complete in this genome)
Step 1: L-Glutamate => N-Acetyl-L-glutamate. Acetyl-CoA + L-Glutamate <=> CoA + N-Acetyl-L-glutamate (R00259, EC 2.3.1.1). Catalysed by glutamate N-acetyltransferase / amino-acid N-acetyltransferase: argJ (LLJ08_04785); amino-acid N-acetyltransferase: argA (LLJ08_19210).
Step 2: N-Acetyl-L-glutamate => N-Acetyl-L-glutamate 5-phosphate. ATP + N-Acetyl-L-glutamate <=> ADP + N-Acetyl-L-glutamate 5-phosphate (R02649, EC 2.7.2.8). Catalysed by acetylglutamate kinase: argB (LLJ08_18285).
Step 3: N-Acetyl-L-glutamate 5-phosphate => N-Acetyl-L-glutamate 5-semialdehyde. N-Acetyl-L-glutamate 5-semialdehyde + Orthophosphate + NADP+ <=> N-Acetyl-L-glutamate 5-phosphate + NADPH + H+ (R03443, EC 1.2.1.38). Catalysed by N-acetyl-gamma-glutamyl-phosphate reductase: argC (LLJ08_17445).
Step 4: N-Acetyl-L-glutamate 5-semialdehyde => N-Acetylornithine. N-Acetylornithine + 2-Oxoglutarate <=> N-Acetyl-L-glutamate 5-semialdehyde + L-Glutamate (R02283, EC 2.6.1.11). Catalysed by acetylornithine/N-succinyldiaminopimelate aminotransferase: LLJ08_19315.
Step 5: N-Acetylornithine => L-Ornithine. N-Acetylornithine + H2O <=> Acetate + L-Ornithine (R00669, EC 3.5.1.16). Catalysed by acetylornithine deacetylase: argE (LLJ08_19215). Alternatively: N-Acetylornithine + L-Glutamate <=> L-Ornithine + N-Acetyl-L-glutamate (R02282, EC 2.3.1.35). Catalysed by glutamate N-acetyltransferase / amino-acid N-acetyltransferase: argJ.

## Arginine biosynthesis, ornithine => arginine (module M00844, complete in this genome)
Step 1: Carbamoyl phosphate + L-Ornithine => L-Citrulline. Carbamoyl phosphate + L-Ornithine <=> Orthophosphate + L-Citrulline (R01398, EC 2.1.3.3). Catalysed by ornithine carbamoyltransferase: argF (LLJ08_05560).
Step 2: L-Citrulline + L-Aspartate => N-(L-Arginino)succinate. ATP + L-Citrulline + L-Aspartate <=> AMP + Diphosphate + N-(L-Arginino)succinate (R01954, EC 6.3.4.5). Catalysed by argininosuccinate synthase: LLJ08_15165.
Step 3: N-(L-Arginino)succinate => L-Arginine + Fumarate. N-(L-Arginino)succinate <=> Fumarate + L-Arginine (R01086, EC 4.3.2.1). Catalysed by argininosuccinate lyase: argH (LLJ08_18015).

## Ornithine-ammonia cycle (module M00978, partly present)
Step 1: Ammonia => L-Glutamine. ATP + L-Glutamate + Ammonia <=> ADP + Orthophosphate + L-Glutamine (R00253, EC 6.3.1.2). Catalysed by glutamine synthetase: glnA (LLJ08_18855), LLJ08_20530, LLJ08_20540, glnT (LLJ08_11305).
Step 2: L-Glutamine => Carbamoyl phosphate. 2 ATP + L-Glutamine + HCO3- + H2O <=> 2 ADP + Orthophosphate + L-Glutamate + Carbamoyl phosphate (R00575, EC 6.3.5.5). Catalysed by carbamoyl-phosphate synthase large subunit: carB (LLJ08_03970); carbamoyl-phosphate synthase small subunit: carA (LLJ08_03965).
Step 3: Carbamoyl phosphate => L-Citrulline. Reaction R01398 (argF), as in step 1 of module M00844.
Step 4: L-Citrulline => N-(L-Arginino)succinate. Reaction R01954 (LLJ08_15165), as in step 2 of module M00844.
Step 5: N-(L-Arginino)succinate => L-Arginine. Reaction R01086 (argH), as in step 3 of module M00844.
Step 6: L-Arginine => CO2 + Ammonia. Reaction R13308. No gene is listed for this step.

## Further reactions
* N-Acetyl-L-citrulline => L-Citrulline. N-Acetyl-L-citrulline + H2O <=> Acetate + L-Citrulline (R09107, EC 3.5.1.16). Catalysed by acetylornithine deacetylase: argE.
* L-Glutamate <=> Ammonia. L-Glutamate + NAD+ + H2O <=> 2-Oxoglutarate + Ammonia + NADH + H+ (R00243, EC 1.4.1.2). Catalysed by glutamate dehydrogenase: LLJ08_08695.
* L-Glutamate <=> Ammonia. L-Glutamate + NADP+ + H2O <=> 2-Oxoglutarate + Ammonia + NADPH + H+ (R00248, EC 1.4.1.4). Catalysed by glutamate dehydrogenase (NADP+): gdhA (LLJ08_16515).
* L-Glutamine => Ammonia. L-Glutamine + H2O <=> L-Glutamate + Ammonia (R00256, EC 3.5.1.2, 6.3.5.5). Catalysed by glutaminase: glsB (LLJ08_19490); carbamoyl-phosphate synthase large subunit: carB; carbamoyl-phosphate synthase small subunit: carA.
* Urea <=> Urea-1-carboxylate. ATP + Urea + HCO3- <=> ADP + Orthophosphate + Urea-1-carboxylate (R00774, EC 6.3.4.6). Catalysed by urea/guanidine carboxylase: uca (LLJ08_11225).
* Urea-1-carboxylate => CO2. Urea-1-carboxylate + H2O <=> 2 CO2 + 2 Ammonia (R00005, EC 3.5.1.54). Catalysed by allophanate hydrolase: atzF (LLJ08_11230).
* Urea => Ammonia + HCO3-. Urea + 2 H2O <=> HCO3- + 2 Ammonia (R13420, EC 3.5.1.5). Catalysed by urease subunit alpha: ureC (LLJ08_02705); urease subunit beta: LLJ08_02710; urease subunit gamma: LLJ08_02720.
* 2-Oxoglutarate => L-Glutamate. L-Alanine + 2-Oxoglutarate <=> Pyruvate + L-Glutamate (R00258, EC 2.6.1.2). Catalysed by alanine-synthesizing transaminase: LLJ08_07895.
* 2-Oxoglutarate => L-Glutamate. L-Aspartate + 2-Oxoglutarate <=> Oxaloacetate + L-Glutamate (R00355, EC 2.6.1.1). Catalysed by aspartate aminotransferase: LLJ08_03515.

## Compounds on the reference map, across all species
CO2; Ammonia; L-Glutamate; 2-Oxoglutarate; L-Aspartate; L-Arginine; L-Glutamine; L-Ornithine; Urea; Fumarate; Carbamoyl phosphate; L-Citrulline; N-Acetylornithine; N-Acetyl-L-glutamate; Urea-1-carboxylate; N-Acetyl-L-glutamate 5-semialdehyde; N-(L-Arginino)succinate; N-Acetyl-L-glutamate 5-phosphate; N-Acetyl-L-citrulline; LysW-L-glutamate; LysW-L-glutamyl 5-phosphate; LysW-L-glutamate 5-semialdehyde; LysW-L-ornithine

## Modules complete in this genome
* Ornithine biosynthesis, glutamate => ornithine (M00028)
* Arginine biosynthesis, ornithine => arginine (M00844)

## Related pathways
* Citrate cycle (TCA cycle); Pyrimidine metabolism; Alanine, aspartate and glutamate metabolism; Arginine and proline metabolism; D-Amino acid metabolism; Nitrogen metabolism
